Malonyl-CoA biosynthesis in Pseudescherichia vulneris NBRC 102420

Class: Lipid metabolism. Proteins placed by automatic annotation (unreviewed entries).

Sub-pathway: malonyl-CoA from acetyl-CoA
Step 1 of 1: biotin carboxylase (EC 6.3.4.14). Genes: accC (EV102420_08_00180, A0A090UY59)
  N(6)-biotinyl-L-lysyl-[protein] + hydrogencarbonate + ATP = N(6)-carboxybiotinyl-L-lysyl-[protein] + ADP + phosphate + H(+) [RHEA:13501]
Step 1 of 1: acetyl-CoA carboxytransferase (EC 2.1.3.15). Genes: accA (EV102420_08_04170, A0A090V3W7), accD (EV102420_07_01150, A0A090VQ98)
  N(6)-carboxybiotinyl-L-lysyl-[protein] + acetyl-CoA = N(6)-biotinyl-L-lysyl-[protein] + malonyl-CoA [RHEA:54728]
